Chromatin organisation > DNA methylation > RNA-directed DNA methylation (RdDM) pathway > RNA polymerase-IV/V auxiliary factor (RDM4)
Eragrostis curvula, MapMan bin assignment (PLAZA 5.0)

Identifier: 12.5.1.6
Parent bin: Chromatin organisation > DNA methylation > RNA-directed DNA methylation (RdDM) pathway

Genes assigned to this bin (1):
- EJB05_03907
